A pathway in Rattus norvegicus.

Steps of the pathway:
- [MOCO biosynthesis] leads to Moco (inactive)
- Moco (inactive) is converted to Moco (active) (catalysed by Mocos; linked disease: Xanthinuria, type II; Rhea 42637; PMID 23539623)
- Moco (active) binds Moco:Xdh complex
- Moco (active) binds Moco:Aox1 complex
- auglurant inhibits Grm5 (negative allosteric modulator; PMID 28939686)
- auglurant is converted to 6-oxopyrimidine (M1) (catalysed by Moco:Xdh complex, Moco:Aox1 complex; Oxidation; PMID 28939686)
- [Methionine metabolism and disorders] leads to Methionine
- Ribose-5-P is converted to PRPP + Phosphoribosylpyrophosphate synthetase superactivity (catalysed by PRPS1, PRPPs; linked disease: Phosphoribosylpyrophosphate synthetase 1 defects)
- PRPP leads to 5-PRA (dashed line)
- PRPP is converted to SAICARP (dashed line)
- 5-PRA + (ATP, Gln) + Mg²⁺ is converted to GAR + (ADP, P(i)) (catalysed by Gart; Rhea 17454; This reaction will be updated by Rhea end of July)
- GAR + N(10)-formyl-THF is converted to FGAR + THF (catalysed by Gart; Rhea 15054)
- FGAR + (ATP, Gln, H₂O) + Mg²⁺ is converted to FGAM + (ADP, Glu, P(i)) (catalysed by Pfas; Rhea 17130)
- FGAM + ATP + Mg²⁺ is converted to AIR + (ADP, P(i)) (catalysed by Gart; Rhea 23032)
- AIR + (ATP, HCO3 -) + Mg²⁺ is converted to CAIR + (ADP, P(i)) (catalysed by Paics; Rhea 10794)
- CAIR is converted to AIR (Rhea 10793)
- CAIR + (ATP, Asp) + Mg²⁺ is converted to SACAIR + (ADP, P(i)) (catalysed by Paics; Rhea 22629)
- SACAIR is converted to CAIR (Rhea 22630)
- SACAIR is converted to AICARP + Fumarate (catalysed by Adsl; Rhea 23921)
- AICARP leads to AICARP (dashed line)
- AICARP is converted to AICA-riboside
- AICARP is converted to FAICARP (catalysed by Atic; linked disease: AICAr transformylase/ IMP cyclohydrolase deficiency; Rhea 22193)
- FAICARP is converted to IMP (catalysed by Atic; linked disease: AICAr transformylase/ IMP cyclohydrolase deficiency; Rhea 18447)
- IMP is converted to S-AMP (catalysed by Adss (Adss2); Rhea 15754)
- IMP is converted to XMP (catalysed by Impdh1; linked disease: IMP dehydrogenase deficiency; Rhea 11709)
- IMP is converted to Inosine (Rhea 27719)
- S-AMP is converted to Succinyladenosine
- S-AMP is converted to AMP (catalysed by Adsl; linked disease: Adenyl- succinate lyase deficiency; Rhea 16854)
- AMP is converted to ADP (Rhea 11462)
- AMP is converted to IMP (catalysed by Ampd1; linked disease: AMP deaminase deficiency; Rhea 14778)
- AMP is converted to Adenosine (Rhea 29376)
- ADP is converted to ATP (Rhea 30657)
- ADP is converted to dADP (catalysed by RR, Rrm2b; linked disease: Mitochondrial ribonucleotide reductase subunit 2 deficiency; Rhea 28036)
- ATP + Methionine is converted to SAM (catalysed by RGD1560523 (Mat2al1); Rhea 21081)
- dADP is converted to dATP (Rhea 27675)
- dADP is converted to dAMP (Rhea 23102)
- dAMP is converted to 2'-Deoxyadenosine (Rhea 29372)
- 2'-Deoxyadenosine is converted to Adenine + 2'-deoxyinosine (catalysed by Pnp; Rhea 27743)
- Adenine is converted to AMP (catalysed by Aprt; linked disease: Adenine phospho- ribosyltransferase deficiency; Rhea 16611)
- Adenine is converted to 2,8-Dihydroxyadenine (catalysed by Xdh)
- Adenosine is converted to Inosine (catalysed by Ada; linked disease: Adenosine deaminase deficiency; Rhea 24409)
- Adenosine is converted to Adenine (catalysed by Pnp; linked disease: Purine nucleoside phosphorylase deficiency; Rhea 18670)
- Inosine is converted to Hypoxanthine (catalysed by Pnp; linked disease: Purine nucleoside phosphorylase deficiency; Rhea 16658)
- Hypoxanthine is converted to IMP (catalysed by Hprt1; linked disease: Lesch-Nyhan Syndrome, Kelley-Seegmiller syndrome; Rhea 17975)
- Hypoxanthine is converted to Xanthine (catalysed by Xdh; linked disease: Xanthinuria, Type I; Rhea 24671)
- Xanthine is converted to Urate (catalysed by Xdh; linked disease: Xanthinuria, Type I; Rhea 16670)
- XMP is converted to GMP (Rhea 18302)
- XMP is converted to Xanthosine (Rhea 28531)
- GMP is converted to GDP (Rhea 20781)
- GMP is converted to Guanosine (Rhea 27715)
- GDP is converted to GTP (Rhea 29865)
- GDP is converted to dGDP (catalysed by RR; Rhea 28032)
- dGDP is converted to dGTP (Rhea 27691)
- dGDP is converted to dGMP (Rhea 12699)
- dGMP is converted to 2-Deoxyguanosine (Rhea 19203)
- 2-Deoxyguanosine is converted to dGMP (catalysed by Dguok; linked disease: Deoxyguanosine kinase deficiency; Rhea 19202)
- 2-Deoxyguanosine is converted to Guanine (catalysed by Pnp; linked disease: Purine nucleoside phosphorylase deficiency; Rhea 27739)
- Guanine is converted to GMP (catalysed by Hprt1; linked disease: Lesch-Nyhan syndrome; LNS; Rhea 25426)
- Guanine is converted to Xanthine (Rhea 14666)
- Guanosine is converted to Guanine (catalysed by Pnp; linked disease: Purine nucleoside phosphorylase deficiency; Rhea 13234)
- Xanthosine is converted to Xanthine (catalysed by Pnp; linked disease: Purine nucleoside phosphorylase deficiency; Rhea 27639)
- SAICARP is converted to SAICA-riboside
- SAICARP is converted to AICARP (catalysed by Adsl; linked disease: Adenyl- succinate lyase deficiency; Rhea 23921)
- Glu stimulates Grm5 (Activation of receptor by L-Glu)
- PRPP + (Gln, H₂O) + Mg²⁺ is converted to 5-PRA + (Glu, P(i)) (catalysed by Ppat; Rhea 14907)
- Mercaptopurine + SAM is converted to 6-methylthiopurine (catalysed by Tpmt; linked disease: Thiopurine S-methyltransferase deficiency; Rhea 12610)
- Rrm2b leads to RR (dashed line)
- ITP is converted to IMP (catalysed by Itpa; linked disease: Inosine triphosphatase deficiency; Rhea 29400)
- 2'-deoxyinosine is converted to Hypoxanthine (catalysed by Pnp; linked disease: Purine nucleoside phosphorylase deficiency; Rhea 27751)

Gene products (23): Mocos, Aox1, Aprt, Rrm2b, Atic, Ada, Adsl, Grm5, Mat2al1, PRPS1, Adss2, Impdh1, Hprt1, Dguok, Ampd1, Pnp, Itpa, Ppat, Tpmt, Xdh, Gart, Pfas, Paics

Small molecules: Moco (CHEBI:82685), PRPP (CHEBI:17111), ATP (CHEBI:30616), XMP (CHEBI:57464), Methionine (CHEBI:57844), SAICARP (CHEBI:58443), Mg²⁺ (Wikidata Q26987404), AICA-riboside (CHEBI:28498), 6-oxopyrimidine (M1) (InChIKey ORGWVAZZJZJVPV-UHFFFAOYSA-N), 5-PRA (CHEBI:58681), AMP (CHEBI:456215), Xanthosine (CHEBI:18107), 2'-Deoxyadenosine (CHEBI:17256), Inosine (CHEBI:17596), GDP (CHEBI:58189), Ribose-5-P (CHEBI:52742), 6-methylthiopurine (CHEBI:28279), SAICA-riboside (CHEBI:18319), dGDP (CHEBI:58595), Succinyladenosine (CHEBI:71169), dATP (CHEBI:61404), ATP (Wikidata Q80863), AICARP (CHEBI:58475), 2,8-Dihydroxyadenine (Wikidata Q4596812), dADP (CHEBI:57667), Adenosine (CHEBI:16335), dAMP (CHEBI:58245), Gln (Wikidata Q181619), ITP (CHEBI:61402), Hypoxanthine (CHEBI:17368), Guanosine (CHEBI:16750), auglurant (InChIKey RBAHIIPVJVMACF-UHFFFAOYSA-N), SAM (CHEBI:59789), S-AMP (CHEBI:57567), H₂O (CHEBI:15377), Xanthine (CHEBI:17712), ADP (CHEBI:456216), GTP (CHEBI:37565), dGTP (CHEBI:16497), Mercaptopurine (CHEBI:50667), Urate (CHEBI:17775), Moco (inactive) (CHEBI:171302), Adenine (CHEBI:16708), Guanine (CHEBI:16235), dGMP (CHEBI:57673), FAICARP (CHEBI:58467), 2-Deoxyguanosine (CHEBI:17172), GMP (CHEBI:58115), 2'-deoxyinosine (CHEBI:28997), IMP (CHEBI:58053), PRPP (CHEBI:58017), GAR (CHEBI:58457), FGAR (CHEBI:58426), FGAM (CHEBI:58478), AIR (CHEBI:137981), CAIR (CHEBI:77657), SACAIR (CHEBI:58443), ADP (Wikidata Q185253), Glu (CHEBI:16015), P(i) (Wikidata Q177811), N(10)-formyl-THF (Wikidata Q27098160), THF (Wikidata Q168453), HCO3 - (Wikidata Q409202), Asp (Wikidata Q178450), Fumarate (Wikidata Q139857), Moco (active) (CHEBI:82685)

This is the pathway: Purine metabolism and related disorders
Organism: Rattus norvegicus. WikiPathways WP4224.
This pathway was inferred from Homo sapiens pathway WP4224.gpml (WP4224_r140400) with a 92.0% conversion rate.
Classified as: disease pathway; purine metabolic pathway; adenylosuccinase lyase deficiency; Lesch-Nyhan syndrome; inborn error of purine-pyrimidine metabolism pathway; adenine phosphoribosyltransferase deficiency; xanthinuria type II pathway; mitochondrial DNA depletion syndrome 3; purine nucleoside phosphorylase deficiency pathway; adenosine deaminase deficiency; adenosine monophosphate deaminase deficiency pathway; Lesch-Nyhan syndrome pathway

Overview of purine metabolism and related diseases. Disorders resulting from an enzyme defect are highlighted in pink, metabolic markers are highlighted in red. Arrows indicate the directionality of chemical conversions.

On the right, the biosynthesis of IMP is depicted in more detail (adapted from: https://en.wikipedia.org/wiki/Purine_metabolism).
The color scheme for this part of the pathway is as follows: enzymes (black), coenzymes (light orange), regular substrates/metabolites (blue), additional substrates (dark green), metal ions(turquoise), inorganic molecules (light purple).

This pathway was inspired by Ed. 5, Chapter 13 from the book of Blau (Ed. 4 Chapter 41) (ISBN 9783030677268). A similar version without the disorders and with biomarkers visualised with arrows can be found here.

Proteins on this pathway have targeted assays available vH₂Oia the CPTAC Assay Portal

Linked pathways: MOCO biosynthesis; Methionine metabolism and disorders
Diagram labels: Example reaction with AO and XO involved (related to exogeneous metabolism); Example reaction of thiopurine metabolism (related to exogeneous metabolism); 8 steps involved (see right for details); Subunit of
Notes on components:
- Moco: molybdenum, cofactor for XDH and ADO enzymes
- Aox1: Aldehyde oxidase (AO) is a metabolizing enzyme, located in the cytosolic compartment of tissues in many organisms. AO catalyzes the oxidation of aldehydes into carboxylic acid, and in addition, catalyzes the hydrozylation of some heterocycles.[1] It can also catalyze the oxidation of both cytochrome P450 (CYP450) and monoamine oxidase (MAO) intermediate products. AO plays a very important role in the metabolization of numerous drugs.
- Aox1: "Aldehyde oxidase (AO) and xanthine oxidase (XO) belong to a family of molybdo-flavoenzymes that catalyze the oxidation of nitrogen-containing aromatic heterocycles." [PMID:28939686]
- 6-oxopyrimidine (M1): Oxidize version of auglurant, N-(5-fluoropyridin-2-yl)-6-methyl-4-((6-oxo)1,6-dihydropyrimidin-5-yloxy)picolinamide, aka VU0652922; structure drawn based on Fig. 1 [PMID:28939686]
- 5-PRA: ChEBI for 5-phospho-β-D-ribosylamine that is used in the conversion from 5-PRA to GAR. The ChEBI for 5-PRA in the conversion from PRPP to 5-PRA is 58089 (5-phospho-D-ribosylamine)
- Ada: aka Adenosine deaminase
- Grm5: Metabotropic glutamate receptor 5
- ITP: is a nucleoside triphosphate(4−)
- Adss (Adss2): Adenylosuccinate synthetase isozyme 2
- auglurant: VU0424238 (VU238, auglurant) aka N-(5-fluoropyridin-2-yl)-6-methyl-4-(pyrimidin-5-yloxy)picolinamide
- SAM: aka S-adenosyl-L-methionine
- S-AMP: succinyladenosine monophosphate
- H₂O: Inorganic molecules
- Moco (inactive): "In addition to the dithiolene sulfurs of the pterin moiety and two oxo groups, the molybdenum atom of Moco needs the addition of a terminal inorganic sulfur to provide enzyme activity to these enzymes (55). This final step is catalyzed by the Moco sulfurase protein (ABA3 in plants and HMCS in humans) " [PMID:23539623]. HMCS is an alternative name for MOCOS (in UniProt, https://www.uniprot.org/uniprotkb/Q96EN8/entry)
- RR: ribonucleotide reductase
- GAR: ChEBI identifier will be replaced and updated by RHEA end of July
- P(i): Inorganic molecules
- HCO3 -: Inorganic molecules
- Xdh: aka Xanthine oxidase; "Aldehyde oxidase (AO) and xanthine oxidase (XO) belong to a family of molybdo-flavoenzymes that catalyze the oxidation of nitrogen-containing aromatic heterocycles." [PMID:28939686]
- Moco (active): "In addition to the dithiolene sulfurs of the pterin moiety and two oxo groups, the molybdenum atom of Moco needs the addition of a terminal inorganic sulfur to provide enzyme activity to these enzymes (55). This final step is catalyzed by the Moco sulfurase protein (ABA3 in plants and HMCS in humans) " [PMID:23539623]. HMCS is an alternative name for MOCOS (in UniProt, https://www.uniprot.org/uniprotkb/Q96EN8/entry)
Literature for components:
- 6-oxopyrimidine (M1): PMID 28939686
- auglurant: PMID 28939686
References:
- Crouch RD et al. (2017) Species-Specific Involvement of Aldehyde Oxidase and Xanthine Oxidase in the Metabolism of the Pyrimidine-Containing mGlu5-Negative Allosteric Modulator VU0424238 (Auglurant). Drug Metab Dispos. PMID 28939686
- Blau, N. et al. (2014) 'Physician's Guide to the Diagnosis, Treatment, and Follow-Up of Inherited Metabolic Diseases, Chapter 41 ISBN 978-3-642-40337-8,. PMID 9783642403361
- Su, H et al. (2014) Chapter 5 Combined Immune Deficiencies https://doi.org/10.1016/B978-0-12-405546-9.00005-4. DOI 10.1016/B978-0-12-405546-9.00005-4
- R. Mendel (2013) The Molybdenum Cofactor J. Biol. Chem.. PMID 23539623